# Photosynthesis > photophosphorylation > cytochrome b6/f complex > assembly > CCB cytochrome b6 maturation system (system IV)

Organism: Amborella trichopoda
Source: MapMan bin assignment (PLAZA 5.0)

Photosynthesis > photophosphorylation > cytochrome b6/f complex > assembly > CCB cytochrome b6 maturation system (system IV) > assembly factor (CCB1) (1):
ATR0582G370

Photosynthesis > photophosphorylation > cytochrome b6/f complex > assembly > CCB cytochrome b6 maturation system (system IV) > assembly factor (CCB2) (1):
- ATR0757G107

Photosynthesis > photophosphorylation > cytochrome b6/f complex > assembly > CCB cytochrome b6 maturation system (system IV) > assembly factor (CCB3) (1):
ATR0618G369

Photosynthesis > photophosphorylation > cytochrome b6/f complex > assembly > CCB cytochrome b6 maturation system (system IV) > assembly factor (CCB4) (1):
ATR0624G013

Identifier: 1.1.2.9.1
Parent bin: Photosynthesis > photophosphorylation > cytochrome b6/f complex > assembly
Child terms with annotated genes: Photosynthesis > photophosphorylation > cytochrome b6/f complex > assembly > CCB cytochrome b6 maturation system (system IV) > assembly factor (CCB1) (1); Photosynthesis > photophosphorylation > cytochrome b6/f complex > assembly > CCB cytochrome b6 maturation system (system IV) > assembly factor (CCB2) (1); Photosynthesis > photophosphorylation > cytochrome b6/f complex > assembly > CCB cytochrome b6 maturation system (system IV) > assembly factor (CCB3) (1); Photosynthesis > photophosphorylation > cytochrome b6/f complex > assembly > CCB cytochrome b6 maturation system (system IV) > assembly factor (CCB4) (1)
